Organism: Campylobacter curvus 525.92. Proteins placed by automatic annotation (unreviewed entries).

Other members. Genes: metK (CCV52592_0703, A7GZ88)

Pathway: S-adenosyl-L-methionine biosynthesis (amino-acid biosynthesis) in Campylobacter curvus 525.92.
